Purine metabolism in Bacillus mesonae FJAT 13985
Subsystem of EMBL GEMs Bacillus mesonae FJAT 13985, a genome-scale metabolic model of Bacillus mesonae FJAT 13985. It holds 4 reactions and 4 genes.
The model file names no subsystems; reactions are grouped by the subsystem or pathway that their identifiers have in BiGG, VMH, KEGG or MetaCyc, so a group may be only a fragment of its pathway.

- Allantoin [extracellular space] + H+ [extracellular space] ⇌ Allantoin [cytosol] + H+ [cytosol]. Allantoin transport in via proton symport, encoded by WP_066398827.1.
- ATP + Deoxyadenosine → ADP + DAMP + H+ in the cytosol. Deoxyadenosine kinase (EC 2.7.1.76), encoded by WP_066389928.1.
- ATP + Deoxyguanosine → ADP + DGMP + H+ in the cytosol. Deoxyguanosine kinase (EC 2.7.1.113, 2.7.1.145, 2.7.1.74), encoded by WP_066389929.1.
- ATP + IDP → ADP + ITP in the cytosol. Nucleoside diphosphate kinase  ATPIDP (EC 2.7.4.6), encoded by WP_066385041.1.

Genes: WP_066398827.1, WP_066389928.1, WP_066389929.1, WP_066385041.1